Necroptosis - Zootoca vivipara (common lizard)
KEGG pathway zvi04217
Organism: Zootoca vivipara (common lizard) (Eukaryotes > Animals > Reptiles > Squamata)
Derived from the reference map by orthology, which does not show that the pathway is active here.
Class: Cellular Processes > Cell growth and death

Necroptosis is a programmed form of necrosis. It can be initiated by different stimuli, such as tumor necrosis factor (TNF), TNF-related apoptosis-inducing ligand (TRAIL), Fas ligand (FasL), interferon (IFN), LPS, viral DNA or RNA, DNA-damage agent and requires the kinase activity of receptor-interacting protein 1 (RIPK1) and RIPK3. Its execution involves ROS generation, calcium overload, the opening of the mitochondrial permeability transition pore, mitochondrial fission, inflammatory response and chromatinolysis. Necroptosis participates in many pathogenesis of diseases, including neurological diseases, retinal disorders, acute kidney injury, inflammatory diseases and microbial infections.

[Interactions and regulation (reference wiring, genes placed by orthology)]
TNF activates 118097922 [TNFRSF1A].
118097922 [TNFRSF1A] activates TRADD.
TRADD binds TRAF2 group (TRAF2, TRAF5, 118076102 [TRAF2], 118078499 [TRAF2]) and RIPK1.
TRAF2 group binds the complex of BIRC2/XIAP + RBCK1/SHARPIN/RNF31.
The complex of BIRC2/XIAP + RBCK1/SHARPIN/RNF31 inhibits RIPK1 by ubiquitination.
TNFSF10 activates 118087838 [TNFRSF10A_B]/118097137 [TNFRSF10A_B].
118087838 [TNFRSF10A_B]/118097137 [TNFRSF10A_B] activates RIPK1.
RBCK1/SHARPIN/RNF31 binds BIRC2/XIAP and SPATA2L/SPATA2/118087091 [SPATA2].
SPATA2L/SPATA2/118087091 [SPATA2] activates CYLD group (CYLD, 118089226 [CYLD], 118095149 [CYLD], 118089857 [CYLD]).
CYLD group activates RIPK1.
RIPK1 activates RIPK3 by phosphorylation.
RIPK3 activates CYBB.
RIPK3 activates CAMK2A group (CAMK2A, CAMK2D, CAMK2G, CAMK2B), GLUD1, GLUL/118084393 [glnA], PYGM/PYGL/PYGB and MLKL by phosphorylation.
RIPK3 indirectly activates Calcium cation.
RIPK3 indirectly activates SMPD1 and MAPK9/MAPK10/MAPK8.
CYBB activates CAMK2A group.
CAMK2A group indirectly activates the complex of SLC25A31 group (SLC25A31, SLC25A4, SLC25A5, SLC25A6) + VDAC1/VDAC2/VDAC3 + PPID.
MAPK9/MAPK10/MAPK8 indirectly inhibits FTH1 group (FTH1, 118079055 [FTH1], 118079085 [FTH1], 118088422 [FTH1], 118094239 [FTH1], 118096301 [FTH1], 118086081 [FTH1]).
Calcium cation activates PLA2G4A group (PLA2G4A, PLA2G4F, 118075436 [PLA2G4], 118087182 [PLA2G4], 118087251 [PLA2G4], 118094147 [PLA2G4], 118094148 [PLA2G4], 118094149 [PLA2G4], 118083493 [PLA2G4], 118083547 [PLA2G4], 118083562 [PLA2G4], 118083572 [PLA2G4], 118083582 [PLA2G4], 118083588 [PLA2G4], 118083601 [PLA2G4]) and CAPN1/CAPN11/CAPN2.
MLKL activates PGAM5 and NLRP6.
NLRP6 binds the complex of LOC118095381 + CASP4.
PGAM5 activates DNM1L/118075203 [DNM1L] by dephosphorylation.
The complex of VDAC1/VDAC2/VDAC3 + PPID binds SLC25A31 group.
FASLG activates FAS.
IFNK group (IFNK, IFNG, 118075236 [IFNA], LOC118077107) activates IFNAR1 group (IFNAR1, IFNAR2, IFNGR1, IFNGR2, 118078074 [IFNAR2], 118085774 [IFNAR2]).
IFNAR1 group activates JAK1 group (JAK1, JAK2, JAK3, TYK2).
JAK1 group activates STAT1 group (STAT1, STAT2, STAT3, STAT4, STAT6, 118094191 [STAT5B]).
STAT1 group induces expression of EIF2AK2 and RIPK1.
RIPK1 indirectly inhibits SLC25A31 group.
EIF2AK2 activates RIPK1.
TLR4 activates TICAM2.
TICAM2 activates TICAM1.
TICAM1 activates RIPK3.
IRF9 binds STAT1 group.
USP21 activates RIPK1.
SQSTM1 activates RIPK1.
HSP90AB1/HSP90AA1 activates RIPK1 and RIPK3.
TNFAIP3/118077770 [TNFAIP3] inhibits RIPK3.
PARP1 activates Calcium cation.
CAPN1/CAPN11/CAPN2 activates BID.
BID activates BAX.
BAX activates AIFM1.
TLR3 activates TICAM1.
BCL2 inhibits BAX.
HSP90AB1/HSP90AA1 activates MLKL.
MACROH2A1 group (MACROH2A1, H2AZ2, H2AZ1, MACROH2A2, H2AX, 118077767 [H2A], 118077794 [H2A], 118077804 [H2A], 118079255 [H2A], 118080739 [H2A], 118080945 [H2A], 118080947 [H2A], 118080948 [H2A], 118094263 [H2A], 118094837 [H2A], 118094838 [H2A], 118094839 [H2A], 118095385 [H2A], 118091102 [H2A], 118085519 [H2A], 118085741 [H2A]) binds the complex of AIFM1 + PPIA.
CHMP2A group (CHMP2A, CHMP2B, CHMP4A, CHMP4B, CHMP4C, CHMP6, VPS4B, VPS4A, CHMP1A, CHMP1B, CHMP5, CHMP7) binds MLKL.
MLKL activates TRPM7.
CASP4 activates IL1B/118086854 [IL1B].

[Genes]
TNF (118076151): tumor necrosis factor [K03156]
118097922: tumor necrosis factor receptor superfamily member 1A-like [K03158]
TRADD (118087169): tumor necrosis factor receptor type 1-associated DEATH domain protein isoform X1 [K03171]
118076102: TNF receptor-associated factor 1-like [K03173; EC 2.3.2.27]
TRAF2 (118077655): TNF receptor-associated factor 2-like [K03173; EC 2.3.2.27]
118078499: TNF receptor-associated factor 2-like isoform X1 [K03173; EC 2.3.2.27]
TRAF5 (118083148): TNF receptor-associated factor 5 isoform X1 [K09849]
RIPK1 (118090528): receptor-interacting serine/threonine-protein kinase 1 isoform X1 [K02861; EC 2.7.11.1]
BIRC2 (118084907): baculoviral IAP repeat-containing protein 2 isoform X1 [K16060]
XIAP (118084167): E3 ubiquitin-protein ligase XIAP [K04725; EC 2.3.2.27]
RBCK1 (118088441): ranBP-type and C3HC4-type zinc finger-containing protein 1 [K10630; EC 2.3.2.31]
SHARPIN (118089703): sharpin [K10630; EC 2.3.2.31]
RNF31 (118095161): E3 ubiquitin-protein ligase RNF31-like [K11974; EC 2.3.2.31]
118087091: uncharacterized protein LOC118087091 [K17595]
SPATA2L (118087244): spermatogenesis-associated protein 2-like protein [K17595]
SPATA2 (118088773): spermatogenesis-associated protein 2 [K17595]
118089226: ubiquitin carboxyl-terminal hydrolase CYLD-like [K08601; EC 3.4.19.12]
118095149: ubiquitin carboxyl-terminal hydrolase CYLD-like [K08601; EC 3.4.19.12]
118089857: ubiquitin carboxyl-terminal hydrolase CYLD-like [K08601; EC 3.4.19.12]
CYLD (118086619): ubiquitin carboxyl-terminal hydrolase CYLD isoform X1 [K08601; EC 3.4.19.12]
FADD (118085907): FAS-associated death domain protein [K02373]
CFLAR (118095856): CASP8 and FADD-like apoptosis regulator [K04724]
RIPK3 (118078721): receptor-interacting serine/threonine-protein kinase 3 [K08847; EC 2.7.11.1]
CYBB (118084761): cytochrome b-245 heavy chain [K21421; EC 1.-.-.-]
CAMK2A (118080422): calcium/calmodulin-dependent protein kinase type II subunit alpha isoform X1 [K04515; EC 2.7.11.17]
CAMK2D (118083949): calcium/calmodulin-dependent protein kinase type II subunit delta isoform X1 [K04515; EC 2.7.11.17]
CAMK2G (118096405): calcium/calmodulin-dependent protein kinase type II subunit gamma isoform X1 [K04515; EC 2.7.11.17]
CAMK2B (118096835): calcium/calmodulin-dependent protein kinase type II subunit beta isoform X1 [K04515; EC 2.7.11.17]
SLC25A31 (118083716): ADP/ATP translocase 4 [K05863]
SLC25A4 (118083926): ADP/ATP translocase 1 [K05863]
SLC25A5 (118084360): ADP/ATP translocase 2 [K05863]
SLC25A6 (118084911): ADP/ATP translocase 3 [K05863]
PPID (118083324): peptidyl-prolyl cis-trans isomerase D [K05864; EC 5.2.1.8]
VDAC1 (118080354): voltage-dependent anion-selective channel protein 1 isoform X1 [K05862]
VDAC2 (118096309): voltage-dependent anion-selective channel protein 2 isoform X1 [K15040]
VDAC3 (118085968): voltage-dependent anion-selective channel protein 3 [K15041]
GLUD1 (118096434): glutamate dehydrogenase 1, mitochondrial isoform X1 [K00261; EC 1.4.1.3]
GLUL (118088360): glutamine synthetase [K01915; EC 6.3.1.2]
118084393: glutamine synthetase-like [K01915; EC 6.3.1.2]
PYGM (118075895): glycogen phosphorylase, muscle form isoform X1 [K00688; EC 2.4.1.1]
PYGL (118076071): glycogen phosphorylase, liver form [K00688; EC 2.4.1.1]
PYGB (118083041): glycogen phosphorylase, brain form [K00688; EC 2.4.1.1]
MAPK9 (118080395): mitogen-activated protein kinase 9 isoform X1 [K04440; EC 2.7.11.24]
MAPK10 (118084127): mitogen-activated protein kinase 10 [K04440; EC 2.7.11.24]
MAPK8 (118096231): mitogen-activated protein kinase 8 isoform X1 [K04440; EC 2.7.11.24]
118079055: ferritin heavy chain A-like [K00522; EC 1.16.3.1]
118079085: ferritin heavy chain A-like [K00522; EC 1.16.3.1]
118088422: ferritin heavy chain A-like [K00522; EC 1.16.3.1]
118094239: ferritin heavy chain A-like [K00522; EC 1.16.3.1]
FTH1 (118088994): ferritin heavy chain [K00522; EC 1.16.3.1]
118096301: ferritin heavy chain-like [K00522; EC 1.16.3.1]
118086081: ferritin heavy chain A-like [K00522; EC 1.16.3.1]
118075436: cytosolic phospholipase A2 epsilon-like [K16342; EC 3.1.1.4]
118087182: cytosolic phospholipase A2 epsilon-like [K16342; EC 3.1.1.4]
118087251: cytosolic phospholipase A2 delta-like [K16342; EC 3.1.1.4]
PLA2G4A (118088567): cytosolic phospholipase A2 isoform X1 [K16342; EC 3.1.1.4]
118094147: cytosolic phospholipase A2 gamma-like isoform X1 [K16342; EC 3.1.1.4]
118094148: cytosolic phospholipase A2 gamma-like isoform X1 [K16342; EC 3.1.1.4]
118094149: cytosolic phospholipase A2 gamma-like [K16342; EC 3.1.1.4]
118083493: cytosolic phospholipase A2 beta-like isoform X1 [K16342; EC 3.1.1.4]
118083547: cytosolic phospholipase A2 beta-like isoform X1 [K16342; EC 3.1.1.4]
118083562: cytosolic phospholipase A2 epsilon-like [K16342; EC 3.1.1.4]
118083572: cytosolic phospholipase A2 epsilon-like isoform X1 [K16342; EC 3.1.1.4]
118083582: cytosolic phospholipase A2 epsilon-like [K16342; EC 3.1.1.4]
118083588: cytosolic phospholipase A2 epsilon-like isoform X1 [K16342; EC 3.1.1.4]
118083601: cytosolic phospholipase A2 epsilon-like [K16342; EC 3.1.1.4]
PLA2G4F (118083607): LOW QUALITY PROTEIN: cytosolic phospholipase A2 zeta [K16342; EC 3.1.1.4]
CAPN1 (118075673): calpain-1 catalytic subunit isoform X1 [K01367; EC 3.4.22.52]
CAPN11 (118081772): calpain-11 [K01367; EC 3.4.22.52]
CAPN2 (118083208): calpain-2 catalytic subunit [K03853; EC 3.4.22.53]
SMPD1 (118085047): sphingomyelin phosphodiesterase [K12350; EC 3.1.4.12]
MLKL (118086364): mixed lineage kinase domain-like protein isoform X1 [K08849; EC 2.7.11.1]
PGAM5 (118076512): serine/threonine-protein phosphatase PGAM5, mitochondrial isoform X1 [K15637; EC 3.1.3.16]
118075203: dynamin-1-like protein [K17065; EC 3.6.5.5]
DNM1L (118091485): dynamin-1-like protein isoform X1 [K17065; EC 3.6.5.5]
NLRP6 (118077475): NACHT, LRR and PYD domains-containing protein 6 [K12800]
LOC118095381 (118095381): apoptosis-associated speck-like protein containing a CARD [K12799]
CASP4 (118097339): caspase-4 isoform X1 [K01370; EC 3.4.22.36]
IL1B (118087328): interleukin-1 beta [K04519]
118086854: interleukin 1 beta [K04519]
CHMP2A (118095056): charged multivesicular body protein 2a [K12191]
CHMP2B (118085331): charged multivesicular body protein 2b [K12192]
CHMP4A (118094339): charged multivesicular body protein 4a [K12194]
CHMP4B (118089257): charged multivesicular body protein 4b [K12194]
CHMP4C (118089906): charged multivesicular body protein 4c [K24782]
CHMP6 (118079693): charged multivesicular body protein 6 [K12195]
VPS4B (118089881): vacuolar protein sorting-associated protein 4B [K12196]
VPS4A (118086481): vacuolar protein sorting-associated protein 4A [K12196]
CHMP1A (118087733): charged multivesicular body protein 1a [K12197]
CHMP1B (118093901): charged multivesicular body protein 1b [K12197]
CHMP5 (118095325): charged multivesicular body protein 5 [K12198]
CHMP7 (118096969): charged multivesicular body protein 7 [K15053]
TRPM7 (118092703): transient receptor potential cation channel subfamily M member 7 isoform X1 [K04982; EC 2.7.11.1]
HMGB1 (118085386): high mobility group protein B1 [K10802]
TNFSF10 (118093614): tumor necrosis factor ligand superfamily member 10 [K04721]
118087838: tumor necrosis factor receptor superfamily member 10A-like [K04722]
118097137: tumor necrosis factor receptor superfamily member 1A-like [K04722]
FASLG (118078298): tumor necrosis factor ligand superfamily member 6 isoform X1 [K04389]
FAS (118096518): tumor necrosis factor receptor superfamily member 6 isoform X1 [K04390]
118075236: interferon alpha [K05414]
LOC118077107 (118077107): interferon alpha [K05414]
IFNK (118075241): interferon kappa [K05414]
IFNG (118091505): interferon gamma [K04687]
IFNAR1 (118084974): interferon alpha/beta receptor 1 [K05130]
118078074: interferon receptor 2 [K05131]
IFNAR2 (118085357): interferon receptor 2 [K05131]
118085774: interferon receptor 2 [K05131]
IFNGR1 (118082067): interferon gamma receptor 1 [K05132]
IFNGR2 (118084879): interferon gamma receptor 2 [K05133]
JAK1 (118088746): tyrosine-protein kinase JAK1 [K11217; EC 2.7.10.2]
JAK2 (118097550): tyrosine-protein kinase JAK2 isoform X1 [K04447; EC 2.7.10.2]
JAK3 (118087504): tyrosine-protein kinase JAK3 isoform X1 [K11218; EC 2.7.10.2]
TYK2 (118097506): non-receptor tyrosine-protein kinase TYK2 isoform X1 [K11219; EC 2.7.10.2]
STAT1 (118095191): signal transducer and activator of transcription 1-alpha/beta isoform X1 [K11220]
STAT2 (118079505): signal transducer and activator of transcription 2 [K11221]
STAT3 (118095339): signal transducer and activator of transcription 3 isoform X1 [K04692]
STAT4 (118095210): signal transducer and activator of transcription 4 isoform X1 [K11222]
118094191: signal transducer and activator of transcription 5B [K11224]
STAT6 (118078286): signal transducer and activator of transcription 6 isoform X1 [K11225]
IRF9 (118095209): interferon regulatory factor 9 [K04693]
EIF2AK2 (118081810): interferon-induced, double-stranded RNA-activated protein kinase isoform X1 [K16195; EC 2.7.11.1]
TLR4 (118083676): toll-like receptor 4 [K10160]
TICAM2 (118076881): TIR domain-containing adapter molecule 2 [K05409]
TICAM1 (118086905): TIR domain-containing adapter molecule 1 [K05842]
TLR3 (118084174): toll-like receptor 3 isoform X1 [K05401]
USP21 (118076291): ubiquitin carboxyl-terminal hydrolase 21 isoform X1 [K21634; EC 3.4.19.12]
SQSTM1 (118080412): sequestosome-1 [K14381]
HSP90AB1 (118081768): heat shock protein HSP 90-beta [K04079]
HSP90AA1 (118080471): heat shock protein HSP 90-alpha [K04079]
TNFAIP3 (118082066): tumor necrosis factor alpha-induced protein 3 [K11859; EC 3.4.19.12]
118077770: tumor necrosis factor alpha-induced protein 3-like [K11859; EC 3.4.19.12]
PARP1 (118083229): poly [ADP-ribose] polymerase 1 [K24070; EC 2.4.2.30]
BID (118090855): BH3-interacting domain death agonist isoform X1 [K04726]
BAX (118095300): apoptosis regulator BAX [K02159]
AIFM1 (118088903): apoptosis-inducing factor 1, mitochondrial isoform X1 [K04727; EC 1.-.-.-]
118077767: histone H2A type 2-B [K11251]
118077794: histone H2A type 2-C-like [K11251]
118077804: histone H2A type 2-C-like [K11251]
118079255: histone H2A type 2-C [K11251]
MACROH2A1 (118080370): core histone macro-H2A.1 isoform X1 [K11251]
118080739: histone H2A type 2-B-like [K11251]
118080945: histone H2A-like [K11251]
118080947: histone H2A-like [K11251]
118080948: histone H2A-like [K11251]
H2AZ2 (118087468): histone H2A.V [K11251]
118094263: histone H2A.J-like [K11251]
118094837: histone H2A-IV [K11251]
118094838: histone H2A type 2-C-like [K11251]
118094839: histone H2A.J [K11251]
118095385: histone H2A type 1-E [K11251]
H2AZ1 (118084450): histone H2A.Z [K11251]
MACROH2A2 (118096315): core histone macro-H2A.2 [K11251]
118091102: histone H2A-beta, sperm-like [K11251]
118085519: histone H2A type 2-C-like isoform X1 [K11251]
118085741: histone H2A, sperm-like [K11251]
H2AX (118096773): histone H2A.J [K11251]
PPIA (118097099): peptidyl-prolyl cis-trans isomerase A [K03767; EC 5.2.1.8]
BCL2 (118090513): apoptosis regulator Bcl-2 isoform X1 [K02161]

[Compounds on the reference map, across all species]
ATP; Hydrogen peroxide; Calcium cation; N-Acylsphingosine; Arachidonate; Magnesium cation; Sphingosine; Sphingomyelin; N-Methyl-N'-nitro-N-nitrosoguanidine; Hydroxyl radical

[Related pathways]
Alanine, aspartate and glutamate metabolism; Apoptosis
